Glycolysis in Hoylesella enoeca

Class: Carbohydrate degradation. Proteins placed by automatic annotation (unreviewed entries).

Sub-pathway: D-glyceraldehyde 3-phosphate and glycerone phosphate from D-glucose
Step 2 of 4: glucose-6-phosphate isomerase (EC 5.3.1.9). Genes: pgi (AS203_06575, A0A0S2KKG8)
  alpha-D-glucose 6-phosphate = beta-D-fructose 6-phosphate [RHEA:11816]
Step 3 of 4: diphosphate--fructose-6-phosphate 1-phosphotransferase (EC 2.7.1.90). Genes: pfp (AS203_05915, A0A0S2KNM4)
  beta-D-fructose 6-phosphate + diphosphate = beta-D-fructose 1,6-bisphosphate + phosphate + H(+) [RHEA:13613]
Step 3 of 4: 6-phosphofructokinase (EC 2.7.1.11). Genes: pfkA (AS203_05040, A0A0S2KNJ7)
  beta-D-fructose 6-phosphate + ATP = beta-D-fructose 1,6-bisphosphate + ADP + H(+) [RHEA:16109]

Sub-pathway: D-glyceraldehyde 3-phosphate from glycerone phosphate
Step 1 of 1: triose-phosphate isomerase (EC 5.3.1.1). Genes: tpiA (AS203_08950, A0A0S2KNS0)
  D-glyceraldehyde 3-phosphate = dihydroxyacetone phosphate [RHEA:18585]

Sub-pathway: pyruvate from D-glyceraldehyde 3-phosphate
Step 2 of 5: phosphoglycerate kinase (EC 2.7.2.3). Genes: pgk (AS203_08660, A0A0S2KLH9)
  (2R)-3-phosphoglycerate + ATP = (2R)-3-phospho-glyceroyl phosphate + ADP [RHEA:14801]
Step 3 of 5: phosphoglycerate mutase (2,3-diphosphoglycerate-dependent) (EC 5.4.2.11); phosphoglycerate mutase (2,3-diphosphoglycerate-independent) (EC 5.4.2.12). Genes: gpmI (AS203_10205, A0A0S2KM97), gpmA (AS203_11315, A0A0S2KMR1)
  (2R)-2-phosphoglycerate = (2R)-3-phosphoglycerate [RHEA:15901]
Step 4 of 5: phosphopyruvate hydratase (EC 4.2.1.11). Genes: eno (AS203_06360, A0A0S2KKC0)
  (2R)-2-phosphoglycerate = phosphoenolpyruvate + H2O [RHEA:10164]
Step 5 of 5: pyruvate kinase (EC 2.7.1.40). Genes: AS203_08800 (A0A0S2KM68)
  pyruvate + ATP = phosphoenolpyruvate + ADP + H(+) [RHEA:18157]
